L-histidine degradation into L-glutamate in Algoriphagus aquaeductus

Class: Amino-acid degradation. Proteins placed by automatic annotation (unreviewed entries).

Sub-pathway: N-formimidoyl-L-glutamate from L-histidine
Step 1 of 3: histidine ammonia-lyase (EC 4.3.1.3). Genes: CLV31_10991 (A0A326RRM8)
  L-histidine = trans-urocanate + NH4(+) [RHEA:21232]
Step 2 of 3: urocanate hydratase (EC 4.2.1.49). Genes: CLV31_10989 (A0A326RMX5)
  4-imidazolone-5-propanoate = trans-urocanate + H2O [RHEA:13101]

Sub-pathway: L-glutamate from N-formimidoyl-L-glutamate (hydrolase route)
Step 1 of 1: formimidoylglutamase (EC 3.5.3.8). Genes: hutG (CLV31_10986, A0A326RWH7)
  N-formimidoyl-L-glutamate + H2O = formamide + L-glutamate [RHEA:22492]
